DUMP biosynthesis in Sulfuritortus calidifontis

Class: Pyrimidine metabolism. Proteins placed by automatic annotation (unreviewed entries).

Sub-pathway: dUMP from dCTP (dUTP route)
Step 1 of 2: dCTP deaminase (EC 3.5.4.13). Genes: dcd (EDC61_102230, A0A4R3JYC8)
  dCTP + H2O + H(+) = dUTP + NH4(+) [RHEA:22680]
Step 2 of 2: dUTP diphosphatase (EC 3.6.1.23). Genes: dut (EDC61_10579, A0A4R3JWD3)
  dUTP + H2O = dUMP + diphosphate + H(+) [RHEA:10248]
